Organism: Allium sativum
Source: MapMan bin assignment (PLAZA 5.0)

Genes assigned to this bin (3):
- Asa7G03101
- Asa7G03144
- Asa7G03153

MapMan bin: Carbohydrate metabolism > sorbitol metabolism > aldose 6-phosphate reductase
Identifier: 3.5.1
Parent bin: Carbohydrate metabolism > sorbitol metabolism
